Organism: Yersinia frederiksenii ATCC 33641
Category: Metabolite Pathway / Metabolic
Propagated by homology from SMP0002057

Description
This pathway demonstrates the biosynthesis of tetrahydromonapterin in E.coli. However, it is still unclear about biological role of tetrahydromonapterin. GTP cyclohydrolase 1 generates formic acid and 7,8-dihydroneopterin 3'-triphosphate with cofactor GTP and water. 7,8-dihydroneopterin 3'-triphosphate is converted to dihydromonapterin-triphosphate by d-erythro-7,8-dihydroneopterin triphosphate epimerase (folX). Later, dihydromonapterin-triphosphate is hydroxylated to dihydromethysticin, and eventually form tetrahydromonapterin via dihydromonapterin reductase (folM) with cofactor NADPH.

Compounds and other labels in the diagram
7,8-dihydroneopterin 3'-triphosphate; Dihydromethysticin; Dihydromonapterin-triphosphate; Formic acid; Guanosine triphosphate; Hydrogen Ion; NADP; NADPH; Phosphate; Tetrahydromonapterin; Water

Pathway: Tetrahydromonapterin Biosynthesis (SMP0645665)